Pathway: Alanine, aspartate and glutamate metabolism - Cuniculiplasma divulgatum
KEGG pathway cdiv00250
Organism: Cuniculiplasma divulgatum (Prokaryotes > Archaea > Thermoplasmatota > Cuniculiplasma)
The steps and any description are KEGG's general ones. This genome's genes are matched to them by orthology.
Class: Metabolism > Amino acid metabolism

## GABA (gamma-Aminobutyrate) shunt (module M00027, complete in this genome)
(1) L-Glutamate => 4-Aminobutanoate. L-Glutamate <=> 4-Aminobutanoate + CO2 (R00261, EC 4.1.1.15). Catalysed by glutamate decarboxylase: CPM_1418.
(2) 4-Aminobutanoate <=> Succinate semialdehyde. 4-Aminobutanoate + 2-Oxoglutarate <=> Succinate semialdehyde + L-Glutamate (R01648, EC 2.6.1.19). Catalysed by 4-aminobutyrate aminotransferase: CPM_0018.
(3) Succinate semialdehyde => Succinate. Succinate semialdehyde + NAD+ + H2O <=> Succinate + NADH + H+ (R00713, EC 1.2.1.16). Catalysed by succinate-semialdehyde dehydrogenase / glutarate-semialdehyde dehydrogenase: CPM_0344. Alternatively: Succinate semialdehyde + NADP+ + H2O <=> Succinate + NADPH + H+ (R00714, EC 1.2.1.16, 1.2.1.79). Catalysed by succinate-semialdehyde dehydrogenase / glutarate-semialdehyde dehydrogenase: CPM_0344.

## Further reactions
- L-Glutamate <=> Ammonia + 2-Oxoglutarate. L-Glutamate + NAD+ + H2O <=> 2-Oxoglutarate + Ammonia + NADH + H+ (R00243, EC 1.4.1.3). Catalysed by glutamate dehydrogenase (NAD(P)+): CPM_1207.
- L-Glutamate <=> Ammonia + 2-Oxoglutarate. L-Glutamate + NADP+ + H2O <=> 2-Oxoglutarate + Ammonia + NADPH + H+ (R00248, EC 1.4.1.13, 1.4.1.3). Catalysed by glutamate dehydrogenase (NAD(P)+): CPM_1207; glutamate synthase (NADPH) small chain: CPM_0352.
- L-Glutamine + 2-Oxoglutarate => L-Glutamate. 2 L-Glutamate + NADP+ <=> L-Glutamine + 2-Oxoglutarate + NADPH + H+ (R00114, EC 1.4.1.13). Catalysed by glutamate synthase (NADPH) small chain: CPM_0352.
- L-Glutamate => L-Glutamine. ATP + L-Glutamate + Ammonia <=> ADP + Orthophosphate + L-Glutamine (R00253, EC 6.3.1.2). Catalysed by glutamine synthetase: CPM_1895.
- L-Glutamine => Ammonia + L-Glutamate. L-Glutamine + H2O <=> L-Glutamate + Ammonia (R00256, EC 3.5.1.2, 6.3.5.5). Catalysed by carbamoyl-phosphate synthase large subunit: CPM_0294; carbamoyl-phosphate synthase small subunit: CPM_0293; phosphoribosylformylglycinamidine synthase subunit PurQ / glutaminase: CPM_1380.
- L-Glutamine => Carbamoyl phosphate. 2 ATP + L-Glutamine + HCO3- + H2O <=> 2 ADP + Orthophosphate + L-Glutamate + Carbamoyl phosphate (R00575, EC 6.3.5.5). Catalysed by carbamoyl-phosphate synthase large subunit: CPM_0294; carbamoyl-phosphate synthase small subunit: CPM_0293.
- 2-Oxoglutaramate => 2-Oxoglutarate. 2-Oxoglutaramate + H2O <=> 2-Oxoglutarate + Ammonia (R00269, EC 3.5.1.3). Catalysed by omega-amidase: CPM_0521.
- L-Glutamine => D-Glucosamine 6-phosphate. L-Glutamine + D-Fructose 6-phosphate <=> L-Glutamate + D-Glucosamine 6-phosphate (R00768, EC 2.6.1.16). Catalysed by glutamine---fructose-6-phosphate transaminase (isomerizing): CPM_0783, CPM_1631.
- L-Glutamine => 5-Phosphoribosylamine. 5-Phosphoribosylamine + Diphosphate + L-Glutamate <=> L-Glutamine + 5-Phospho-alpha-D-ribose 1-diphosphate + H2O (R01072, EC 2.4.2.14). Catalysed by amidophosphoribosyltransferase: CPM_1540.
- (S)-1-Pyrroline-5-carboxylate <=> L-Glutamate. (S)-1-Pyrroline-5-carboxylate + NAD+ + 2 H2O <=> L-Glutamate + NADH + H+ (R00707, EC 1.2.1.88). Catalysed by 1-pyrroline-5-carboxylate dehydrogenase: CPM_1334.
- (S)-1-Pyrroline-5-carboxylate <=> L-Glutamate. (S)-1-Pyrroline-5-carboxylate + NADP+ + 2 H2O <=> L-Glutamate + NADPH + H+ (R00708, EC 1.2.1.88). Catalysed by 1-pyrroline-5-carboxylate dehydrogenase: CPM_1334.
- Pyruvate => L-Alanine. L-Alanine + NAD+ + H2O <=> Pyruvate + Ammonia + NADH + H+ (R00396, EC 1.4.1.1). Catalysed by alanine dehydrogenase: CPM_1863.
- 2-Oxosuccinamate => Oxaloacetate. 2-Oxosuccinamate + H2O <=> Oxaloacetate + Ammonia (R00348, EC 3.5.1.3). Catalysed by omega-amidase: CPM_0521.
- L-Aspartate <=> Oxaloacetate. L-Aspartate + 2-Oxoglutarate <=> Oxaloacetate + L-Glutamate (R00355, EC 2.6.1.1). Catalysed by aspartate aminotransferase: CPM_0809.
- L-Asparagine => L-Aspartate. L-Asparagine + H2O <=> L-Aspartate + Ammonia (R00485, EC 3.5.1.1). Catalysed by L-asparaginase / beta-aspartyl-peptidase: CPM_0155.
- L-Aspartate => Fumarate. L-Aspartate <=> Fumarate + Ammonia (R00490, EC 4.3.1.1). Catalysed by aspartate ammonia-lyase: CPM_1834.
- L-Aspartate <=> L-Asparagine. ATP + L-Aspartate + L-Glutamine + H2O <=> AMP + Diphosphate + L-Asparagine + L-Glutamate (R00578, EC 6.3.5.4). Catalysed by asparagine synthase (glutamine-hydrolysing): CPM_1406.
- L-Aspartate => N6-(1,2-Dicarboxyethyl)-AMP. GTP + IMP + L-Aspartate <=> GDP + Orthophosphate + N6-(1,2-Dicarboxyethyl)-AMP (R01135, EC 6.3.4.4). Catalysed by adenylosuccinate synthase: CPM_0212.
- N6-(1,2-Dicarboxyethyl)-AMP => Fumarate. N6-(1,2-Dicarboxyethyl)-AMP <=> Fumarate + AMP (R01083, EC 4.3.2.2). Catalysed by adenylosuccinate lyase: CPM_0879.
- L-Aspartate => N-Carbamoyl-L-aspartate. Carbamoyl phosphate + L-Aspartate <=> Orthophosphate + N-Carbamoyl-L-aspartate (R01397, EC 2.1.3.2). Catalysed by aspartate carbamoyltransferase catalytic subunit: CPM_1113; aspartate carbamoyltransferase regulatory subunit: CPM_1112.
- L-Aspartate => N-(L-Arginino)succinate. ATP + L-Citrulline + L-Aspartate <=> AMP + Diphosphate + N-(L-Arginino)succinate (R01954, EC 6.3.4.5). Catalysed by argininosuccinate synthase: CPM_0542.
- N-(L-Arginino)succinate => Fumarate. N-(L-Arginino)succinate <=> Fumarate + L-Arginine (R01086, EC 4.3.2.1). Catalysed by argininosuccinate lyase: CPM_0541.

## Modules complete in this genome
- GABA (gamma-Aminobutyrate) shunt (M00027)
